Organism: Mus musculus (translated from human by orthology)

Regulation collected from pathway and interaction resources:
- Ar (Androgen receptor) regulates transcription of [this gene product] [HTRIdb; PMID 20610535]

Target: Ndufc1
Identifier: Q9CQY9
Protein name: NADH dehydrogenase [ubiquinone] 1 subunit C1, mitochondrial